Tyrosine metabolism in Lachnospiraceae nov ERR1204064
Subsystem of AGORA2 Lachnospiraceae nov ERR1204064, a genome-scale metabolic model of Lachnospiraceae nov ERR1204064, version 2.01. It holds 3 reactions and 4 genes.
Reactions are grouped by the subsystem they have in other AGORA2 strains.

1. prephenate dehydrogenase (PPND), EC 1.3.1.12
   NAD+ + Prephenate => 3-(4-hydroxyphenyl)pyruvate + CO2 + NADH  (cytoplasm)
   Genes: ERR1204064.contigs.RAST.CDS.305

2. Tyrosine Transaminase (TYRTA), EC 2.6.1.1, 2.6.1.5, 2.6.1.57, 2.6.1.9
   2-Oxoglutarate + L-tyrosine <=> 3-(4-hydroxyphenyl)pyruvate + L-glutamate  (cytoplasm)
   Genes: ERR1204064.contigs.RAST.CDS.1568 or ERR1204064.contigs.RAST.CDS.1446 or ERR1204064.contigs.RAST.CDS.1568 or (unknown gene and ERR1204064.contigs.RAST.CDS.2788)

3. PrephenateNADP+ oxidoreductase(decarboxylating) (PPND2), EC 1.3.1.13
   NADP+ + Prephenate => 3-(4-hydroxyphenyl)pyruvate + CO2 + NADPH  (cytoplasm)
   Genes: ERR1204064.contigs.RAST.CDS.305